Organism: Allosphingosinicella indica. Proteins placed by automatic annotation (unreviewed entries).

Sub-pathway: L-histidine from 5-phospho-alpha-D-ribose 1-diphosphate
Step 1 of 9: ATP phosphoribosyltransferase (EC 2.4.2.17). Genes: hisG (SAMN06295910_0113, A0A1X7FYH2)
  1-(5-phospho-beta-D-ribosyl)-ATP + diphosphate = 5-phospho-alpha-D-ribose 1-diphosphate + ATP [RHEA:18473]
Step 3 of 9: phosphoribosyl-AMP cyclohydrolase (EC 3.5.4.19); phosphoribosyl-ATP diphosphatase (EC 3.6.1.31). Genes: hisI (SAMN06295910_0119, A0A1X7FZG0)
  1-(5-phospho-beta-D-ribosyl)-5'-AMP + H2O = 1-(5-phospho-beta-D-ribosyl)-5-[(5-phospho-beta-D-ribosylamino)methylideneamino]imidazole-4-carboxamide [RHEA:20049]
  1-(5-phospho-beta-D-ribosyl)-ATP + H2O = 1-(5-phospho-beta-D-ribosyl)-5'-AMP + diphosphate + H(+) [RHEA:22828]
Step 4 of 9: 1-(5-phosphoribosyl)-5-[(5-phosphoribosylamino)methylideneamino]imidazole-4-carboxamide isomerase (EC 5.3.1.16). Genes: hisA (SAMN06295910_0117, A0A1X7FYG8)
  1-(5-phospho-beta-D-ribosyl)-5-[(5-phospho-beta-D-ribosylamino)methylideneamino]imidazole-4-carboxamide = 5-[(5-phospho-1-deoxy-D-ribulos-1-ylimino)methylamino]-1-(5-phospho-beta-D-ribosyl)imidazole-4-carboxamide [RHEA:15469]
Step 5 of 9: imidazole glycerol-phosphate synthase (EC 4.3.2.10). Genes: hisF (SAMN06295910_0118, A0A1X7FYN7), SAMN06295910_0965 (A0A1X7G183)
  5-[(5-phospho-1-deoxy-D-ribulos-1-ylimino)methylamino]-1-(5-phospho-beta-D-ribosyl)imidazole-4-carboxamide + L-glutamine = D-erythro-1-(imidazol-4-yl)glycerol 3-phosphate + 5-amino-1-(5-phospho-beta-D-ribosyl)imidazole-4-carboxamide + L-glutamate + H(+) [RHEA:24793]
Step 5 of 9: imidazole glycerol-phosphate synthase (EC 4.3.2.10); glutaminase (EC 3.5.1.2). Genes: hisH (SAMN06295910_0116, A0A1X7FYD5), hisH (SAMN06295910_0966, A0A1X7G193)
  5-[(5-phospho-1-deoxy-D-ribulos-1-ylimino)methylamino]-1-(5-phospho-beta-D-ribosyl)imidazole-4-carboxamide + L-glutamine = D-erythro-1-(imidazol-4-yl)glycerol 3-phosphate + 5-amino-1-(5-phospho-beta-D-ribosyl)imidazole-4-carboxamide + L-glutamate + H(+) [RHEA:24793]
  L-glutamine + H2O = L-glutamate + NH4(+) [RHEA:15889]
Step 6 of 9: imidazoleglycerol-phosphate dehydratase (EC 4.2.1.19); histidinol-phosphate transaminase (EC 2.6.1.9). Genes: hisB (SAMN06295910_0115, A0A1X7FZU9)
  D-erythro-1-(imidazol-4-yl)glycerol 3-phosphate = 3-(imidazol-4-yl)-2-oxopropyl phosphate + H2O [RHEA:11040]
  L-histidinol phosphate + 2-oxoglutarate = 3-(imidazol-4-yl)-2-oxopropyl phosphate + L-glutamate [RHEA:23744]
Step 9 of 9: histidinol dehydrogenase (EC 1.1.1.23). Genes: hisD (SAMN06295910_0114, A0A1X7FYF1)
  L-histidinol + 2 NAD(+) + H2O = L-histidine + 2 NADH + 3 H(+) [RHEA:20641]

Pathway: L-histidine biosynthesis (amino-acid biosynthesis) in Allosphingosinicella indica.
